Protein biosynthesis > mRNA quality control > NGD No-Go Decay > DOM34-HBS1 aberrant mRNA detection complex > component DOM34/LML1
Oryza sativa Kitaake, MapMan bin assignment (PLAZA 5.0)

Identifier: 17.3.3.1.1
Parent bin: Protein biosynthesis > mRNA quality control > NGD No-Go Decay > DOM34-HBS1 aberrant mRNA detection complex

Genes assigned to this bin (1):
- OsKitaake04g294400
